Cytoskeleton organisation > actin and tubulin folding > post-CCT Tubulin folding pathway > TFC tubulin folding cofactors > cofactor (TFC-E)
Musa acuminata, MapMan bin assignment (PLAZA 5.0)

Identifier: 20.3.3.1.5
Parent bin: Cytoskeleton organisation > actin and tubulin folding > post-CCT Tubulin folding pathway > TFC tubulin folding cofactors

Genes assigned to this bin (1):
- Ma08_g11900
